Amino sugar and nucleotide sugar metabolism in Acinetobacter sp. (strain ADP1)
Subsystem of Path2Models BMID000000140771, a genome-scale metabolic model of Acinetobacter sp. (strain ADP1). It holds 25 reactions and 37 genes.
The model assigns no subsystems; reactions are grouped by the KEGG pathway of their KEGG reaction, so a group may be only a fragment of its pathway. Arrows are two-way because the pipeline did not curate directions.

1. UDP-glucose 4-epimerase, EC 5.1.3.2
   UDP-D-glucose(2-) <=> UDP-alpha-D-galactose  (intracellular)
   Genes: galE or ACIAD_RS08710 or MetaCyc_GJVV_95_MONOMER or MetaCyc_GJVV_100_MONOMER or MetaCyc_GJVV_1791_MONOMER

2. UDP-N-acetyl-D-glucosamine 2-epimerase, EC 3.2.1.-, 3.2.1.183, 5.1.3.14
   H2O + UDP-N-acetyl-alpha-D-glucosamine(2-) <=> H(+) + UDP + N-acetyl-alpha-D-mannosamine  (intracellular)
   Genes: wecB or MetaCyc_GJVV_1111_MONOMER

3. UDP-N-acetyl-D-glucosamine 2-epimerase, EC 5.1.3.14
   UDP-N-acetyl-alpha-D-glucosamine(2-) <=> UDP-N-acetyl-alpha-D-mannosamine  (intracellular)
   Genes: wecB or MetaCyc_GJVV_1111_MONOMER

4. UDP-N-acetyl-D-glucosamine 4-epimerase, EC 5.1.3.2, 5.1.3.7
   UDP-N-acetyl-alpha-D-glucosamine(2-) <=> UDP-N-acetyl-alpha-D-galactosamine  (intracellular)
   Genes: ACIAD_RS00410

5. R06894, EC 1.1.1.-
   H2O + 2 NAD(+) + UDP-N-acetyl-alpha-D-galactosamine <=> 2 H(+) + H(+) + 2 NADH(2-) + UDP-N-2-acetamido-2-deoxy-alpha-D-glucuronate  (intracellular)
   Genes: tviB

6. UDP-glucose:NAD+ 6-oxidoreductase, EC 1.1.1.22
   H2O + UDP-D-glucose(2-) + 2 NAD(+) <=> 3 H(+) + 2 NADH(2-) + UDP-alpha-D-glucuronate(3-)  (intracellular)
   Genes: ACIAD_RS00335 or ACIAD_RS00465 or MetaCyc_GJVV_72_MONOMER or MetaCyc_GJVV_98_MONOMER

7. UDP-N-acetylmuramate:NADP+ oxidoreductase, EC 1.1.1.158
   H(+) + NADH(2-) + UDP-N-acetyl-3-O-(1-carboxylatovinyl)-alpha-D-glucosamine <=> UDP-N-acetyl-alpha-D-muramate + NAD(+)  (intracellular)
   Genes: murB

8. GDP-D-mannose:NAD+ 6-oxidoreductase, EC 1.1.1.132
   H2O + 2 NAD(+) + GDP-alpha-D-mannose <=> 3 H(+) + 2 NADH(2-) + GDP-D-mannuronate  (intracellular)
   Genes: MetaCyc_GJVV_86_MONOMER

9. UDP-N-acetylmuramate:NADP+ oxidoreductase, EC 1.1.1.158
   H(+) + UDP-N-acetyl-3-O-(1-carboxylatovinyl)-alpha-D-glucosamine + NADPH <=> NADP(+) + UDP-N-acetyl-alpha-D-muramate  (intracellular)
   Genes: murB or MetaCyc_GJVV_1843_MONOMER

10. Phosphoenolpyruvate:UDP-N-acetyl-D-glucosamine 1-carboxyvinyl-transferase, EC 2.5.1.7
   UDP-N-acetyl-alpha-D-glucosamine(2-) + phosphoenolpyruvate <=> UDP-N-acetyl-3-O-(1-carboxylatovinyl)-alpha-D-glucosamine + phosphate  (intracellular)
   Genes: murA or MetaCyc_GJVV_624_MONOMER

11. chitobiose N-acetylglucosaminohydrolase, EC 3.2.1.52
   N,N'-diacetylchitobiose + H2O <=> 2 N-acetyl-D-glucosamine  (intracellular)
   Genes: nagZ or MetaCyc_GJVV_513_MONOMER

12. N-acetylmuramate 6-phosphate hydro-lyase (N-acetyl-D-glucosamine 6-phosphate forming), EC 4.2.1.126
   (R)-lactate + N-acetyl-D-glucosamine 6-phosphate <=> N-acetyl-beta-muramate 6-phosphate + H2O  (intracellular)

13. GDP-mannose 4,6-hydro-lyase (GDP-4-dehydro-6-deoxy-D-mannose-forming), EC 4.2.1.47
   H2O + GDP-4-dehydro-6-deoxy-alpha-D-mannose(2-) <=> GDP-alpha-D-mannose  (intracellular)

14. GTP:alpha-D-mannose-1-phosphate guanylyltransferase, EC 2.7.7.13
   H(+) + GTP + alpha-D-mannose 1-phosphate(2-) <=> diphosphate(3-) + GDP-alpha-D-mannose  (intracellular)
   Genes: ACIAD_RS00400 or MetaCyc_GJVV_85_MONOMER

15. GDP:D-mannose-1-phosphate guanylyltransferase, EC 2.7.7.22
   H(+) + GDP-alpha-D-mannose + phosphate <=> H(+) + GDP(2-) + alpha-D-mannose 1-phosphate(2-)  (intracellular)
   Genes: ACIAD_RS00400 or MetaCyc_GJVV_85_MONOMER

16. D-mannose 6-phosphate 1,6-phosphomutase, EC 5.4.2.8
   alpha-D-mannose 1-phosphate(2-) <=> D-mannopyranose 6-phosphate(2-)  (intracellular)
   Genes: ACIAD_RS00485 or ACIAD_RS04165 or MetaCyc_GJVV_850_MONOMER

17. D-mannose-6-phosphate aldose-ketose-isomerase, EC 5.3.1.8
   beta-D-fructofuranose 6-phosphate(2-) <=> D-mannopyranose 6-phosphate(2-)  (intracellular)
   Genes: ACIAD_RS00400 or MetaCyc_GJVV_85_MONOMER

18. UTP:alpha-D-glucose-1-phosphate uridylyltransferase, EC 2.7.7.9
   H(+) + diphosphate(3-) + UDP-D-glucose(2-) <=> H(+) + UTP (3-) + alpha-D-glucose 1-phosphate(2-)  (intracellular)
   Genes: galU or MetaCyc_GJVV_97_MONOMER

19. alpha-D-Glucose 1-phosphate 1,6-phosphomutase, EC 5.4.2.10, 5.4.2.2, 5.4.2.5, 5.4.2.6, 5.4.2.8
   alpha-D-glucose 6-phosphate(2-) <=> alpha-D-glucose 1-phosphate(2-)  (intracellular)
   Genes: ACIAD_RS04165 or MetaCyc_GJVV_102_MONOMER

20. UTP:N-acetyl-alpha-D-glucosamine-1-phosphate uridylyltransferase, EC 2.7.7.23
   H(+) + diphosphate(3-) + UDP-N-acetyl-alpha-D-glucosamine(2-) <=> H(+) + UTP (3-) + N-acetyl-alpha-D-glucosamine 1-phosphate(2-)  (intracellular)
   Genes: glmU or MetaCyc_GJVV_3308_MONOMER

21. Acetyl-CoA:D-glucosamine-1-phosphate N-acetyltransferase, EC 2.3.1.157
   H(+) + CoA + N-acetyl-alpha-D-glucosamine 1-phosphate(2-) <=> acetyl-CoA(4-) + alpha-D-glucosamine 1-phosphate(1-)  (intracellular)
   Genes: glmU or MetaCyc_GJVV_3308_MONOMER

22. D-Glucosamine 1-phosphate 1,6-phosphomutase, EC 5.4.2.10, 5.4.2.2
   alpha-D-glucosamine 1-phosphate(1-) <=> 2-ammonio-2-deoxy-D-glucopyranose 6-phosphate(1-)  (intracellular)
   Genes: glmM or MetaCyc_GJVV_3240_MONOMER

23. L-glutamine:D-fructose-6-phosphate isomerase (deaminating), EC 2.6.1.16
   L-glutamine zwitterion + beta-D-fructofuranose 6-phosphate(2-) <=> 2-ammonio-2-deoxy-D-glucopyranose 6-phosphate(1-) + L-glutamate  (intracellular)
   Genes: glmS or ACIAD_RS07570 or MetaCyc_GJVV_3309_MONOMER

24. D-glucosamine-6-phosphate aminohydrolase (ketol isomerizing), EC 3.5.99.6
   H2O + 2-ammonio-2-deoxy-D-glucopyranose 6-phosphate(1-) <=> NH4(+) + beta-D-fructofuranose 6-phosphate(2-)  (intracellular)
   Genes: ACIAD_RS07570 or glmS

25. alpha-D-Glucose 6-phosphate ketol-isomerase, EC 5.3.1.9
   beta-D-fructofuranose 6-phosphate(2-) <=> alpha-D-glucose 6-phosphate(2-)  (intracellular)
   Genes: pgi or MetaCyc_GJVV_99_MONOMER